Bckdk
Organism: Mus musculus (translated from human by orthology)
Modification: phosphorylation
Evidence: text mining, prediction, high-throughput screens or automatic expansion of pathway diagrams; not curated as such by hand; the effect may be indirect
Protein name: Branched-chain alpha-ketoacid dehydrogenase kinase

Proteins and sites reported downstream:
1. Bckdk: Tyr246 [REACH; PMID 32238881]
2. Map2k1: Ser222 [REACH, Sparser; PMID 28501528, 32978521]